Ubiquinone biosynthesis in Thioclava indica

Class: Cofactor biosynthesis. Proteins placed by automatic annotation (unreviewed entries).

Member: 4-hydroxybenzoate polyprenyltransferase (EC 2.5.1.39). Genes: ubiA (DT23_07610, A0A074JBL6)
  all-trans-octaprenyl diphosphate + 4-hydroxybenzoate = 4-hydroxy-3-(all-trans-octaprenyl)benzoate + diphosphate [RHEA:27782]
Member: 2-methoxy-6-polyprenyl-1,4-benzoquinol methylase (EC 2.1.1.201); demethylmenaquinone methyltransferase (EC 2.1.1.163). Genes: ubiE (DT23_14275, A0A074JWA8)
  a 2-methoxy-6-(all-trans-polyprenyl)benzene-1,4-diol + S-adenosyl-L-methionine = a 5-methoxy-2-methyl-3-(all-trans-polyprenyl)benzene-1,4-diol + S-adenosyl-L-homocysteine + H(+) [RHEA:28286]
  a 2-demethylmenaquinol + S-adenosyl-L-methionine = a menaquinol + S-adenosyl-L-homocysteine + H(+) [RHEA:42640]
Member: 3-demethylubiquinol 3-O-methyltransferase (EC 2.1.1.64); 2-polyprenyl-6-hydroxyphenol methylase (EC 2.1.1.222). Genes: ubiG (DT23_08290, A0A074J8T0)
  a 3-demethylubiquinol + S-adenosyl-L-methionine = a ubiquinol + S-adenosyl-L-homocysteine + H(+) [RHEA:44380]
  a 3-(all-trans-polyprenyl)benzene-1,2-diol + S-adenosyl-L-methionine = a 2-methoxy-6-(all-trans-polyprenyl)phenol + S-adenosyl-L-homocysteine + H(+) [RHEA:31411]
Other members. Genes: DT23_07860 (A0A074J9N7), DT23_14270 (A0A074JUN6), DT23_15405 (A0A074KED1)
